A KEGG organism pathway
Organism: Pyrenophora tritici-repentis (Eukaryotes > Fungi > Ascomycetes > Dothideomycetes)
The steps and any description are KEGG's general ones. This genome's genes are matched to them by orthology.

## Reactions
- Versiconal hemiacetal acetate => Versiconal. Versiconal hemiacetal acetate + H2O <=> Versiconal + Acetate (R10401, EC 3.1.1.94). Catalysed by versiconal hemiacetal acetate esterase: PtrM4_076080 (6348579).
- Acetyl-CoA => Malonyl-CoA. ATP + Acetyl-CoA + HCO3- <=> ADP + Orthophosphate + Malonyl-CoA (R00742, EC 6.4.1.2). Catalysed by acetyl-CoA carboxylase / biotin carboxylase 1: PtrM4_024500 (6338994).
- Versiconol acetate => Versiconol. Versiconol acetate + H2O <=> Versiconol + Acetate (R10398, EC 3.1.1.94). Catalysed by versiconal hemiacetal acetate esterase: PtrM4_076080.

This pathway is Aflatoxin biosynthesis - Pyrenophora tritici-repentis.
KEGG pathway ptrr00254
Class: Metabolism > Biosynthesis of other secondary metabolites
